Pathway: Fructose and mannose metabolism - Phormidium yuhuli
KEGG pathway pyh00051
Organism: Phormidium yuhuli (Prokaryotes > Bacteria > Cyanobacteriota > Phormidium)
Derived from the reference map by orthology, which does not show that the pathway is active here.
Only part of this genome's gene assignments is listed here.
Class: Metabolism > Carbohydrate metabolism

GDP-Man biosynthesis, Fru-6P => GDP-Man (module M01000, complete in this genome)
1. D-Fructose 6-phosphate <=> D-Mannose 6-phosphate. D-Mannose 6-phosphate <=> D-Fructose 6-phosphate (R00772, EC 5.3.1.8). Catalysed by mannose-6-phosphate isomerase: NEA10_17725.
2. D-Mannose 6-phosphate <=> D-Mannose 1-phosphate (R01818, EC 5.4.2.8). Catalysed by mannose-1-phosphate guanylyltransferase / phosphomannomutase: NEA10_09195.
3. D-Mannose 1-phosphate => GDP-mannose. GTP + D-Mannose 1-phosphate <=> Diphosphate + GDP-mannose (R00885, EC 2.7.7.13). Catalysed by mannose-1-phosphate guanylyltransferase: NEA10_05265; mannose-1-phosphate guanylyltransferase: NEA10_09965; mannose-1-phosphate guanylyltransferase / phosphomannomutase: NEA10_09195.

GDP-L-Fuc biosynthesis, GDP-Man => GDP-L-Fuc (module M01016, complete in this genome)
1. GDP-mannose => GDP-4-dehydro-6-deoxy-D-mannose. GDP-mannose <=> GDP-4-dehydro-6-deoxy-D-mannose + H2O (R00888, EC 4.2.1.47). Catalysed by GDPmannose 4,6-dehydratase: gmd (NEA10_08445), NEA10_14890.
2. GDP-4-dehydro-6-deoxy-D-mannose => GDP-L-fucose. GDP-L-fucose + NADP+ <=> GDP-4-dehydro-6-deoxy-D-mannose + NADPH + H+ (R05692, EC 1.1.1.271). Catalysed by GDP-L-fucose synthase: NEA10_08440.

Further reactions
D-Fructose => D-Fructose 6-phosphate. ATP + D-Fructose <=> ADP + D-Fructose 6-phosphate (R00760, EC 2.7.1.4). Catalysed by fructokinase: NEA10_10460.
D-Fructose 6-phosphate => D-Fructose 1,6-bisphosphate. ATP + D-Fructose 6-phosphate <=> ADP + D-Fructose 1,6-bisphosphate (R00756, EC 2.7.1.11). Catalysed by ATP-dependent phosphofructokinase / diphosphate-dependent phosphofructokinase: NEA10_00385, NEA10_04750.
D-Fructose 1,6-bisphosphate => D-Fructose 6-phosphate. D-Fructose 1,6-bisphosphate + H2O <=> D-Fructose 6-phosphate + Orthophosphate (R00762, EC 3.1.3.11). Catalysed by fructose-1,6-bisphosphatase I: fbp (NEA10_00110); fructose-1,6-bisphosphatase II / sedoheptulose-1,7-bisphosphatase: glpX (NEA10_14300).
D-Fructose 6-phosphate <=> D-Fructose 1,6-bisphosphate. Diphosphate + D-Fructose 6-phosphate <=> Orthophosphate + D-Fructose 1,6-bisphosphate (R00764, EC 2.7.1.90). Catalysed by ATP-dependent phosphofructokinase / diphosphate-dependent phosphofructokinase: NEA10_00385, NEA10_04750.
D-Fructose 1,6-bisphosphate <=> D-Glyceraldehyde 3-phosphate. D-Fructose 1,6-bisphosphate <=> Glycerone phosphate + D-Glyceraldehyde 3-phosphate (R01068, EC 4.1.2.13). Catalysed by fructose-bisphosphate aldolase, class II: fba (NEA10_13205).
D-Glyceraldehyde 3-phosphate <=> Glycerone phosphate (R01015, EC 5.3.1.1). Catalysed by triosephosphate isomerase (TIM): tpiA (NEA10_04475).
D-Fructose 1-phosphate <=> Glycerone phosphate + D-Glyceraldehyde (R02568, EC 4.1.2.13). Catalysed by fructose-bisphosphate aldolase, class II: fba.
2-(alpha-D-Mannosyl)-3-phosphoglycerate => 2-O-(alpha-D-Mannosyl)-D-glycerate. 2-(alpha-D-Mannosyl)-3-phosphoglycerate + H2O <=> 2-O-(alpha-D-Mannosyl)-D-glycerate + Orthophosphate (R05790, EC 3.1.3.70). Catalysed by mannosyl-3-phosphoglycerate phosphatase: NEA10_13900.
D-Sorbitol <=> D-Fructose. D-Sorbitol + NAD+ <=> D-Fructose + NADH + H+ (R00875, EC 1.1.1.14). Catalysed by L-iditol 2-dehydrogenase: NEA10_18165.

Modules complete in this genome
GDP-L-Fuc biosynthesis, GDP-Man => GDP-L-Fuc (M01016)
GDP-Man biosynthesis, Fru-6P => GDP-Man (M01000)
